AGORA2 Clostridium saccharoperbutylacetonicum N1 4 HMT: Nucleotide salvage pathway
Organism: Clostridium saccharoperbutylacetonicum N1 4 HMT
4 reactions and 6 genes.

1. Adenine Phosphoribosyltransferase, EC 2.4.2.7, 2.4.2.8
   Adenine + 5-Phospho-alpha-D-ribose 1-diphosphate => AMP + Diphosphate  (cytosol)
   Genes: g.32397.CDS.1937 or g.32397.CDS.424
   Rhea 16612; KEGG R00190; MetaNetX MNXR95482

2. Guanine Phosphoribosyltransferase, EC 2.4.2.22, 2.4.2.7, 2.4.2.8
   Guanine + 5-Phospho-alpha-D-ribose 1-diphosphate => GMP + Diphosphate  (cytosol)
   Genes: g.32397.CDS.198 or g.32397.CDS.4105
   Rhea 25427; KEGG R01229; MetaNetX MNXR100409

3. Hypoxanthine Phosphoribosyltransferase (Hypoxanthine), EC 2.4.2.8
   Hypoxanthine + 5-Phospho-alpha-D-ribose 1-diphosphate => IMP + Diphosphate  (cytosol)
   Genes: g.32397.CDS.198 or g.32397.CDS.4105
   Rhea 17976; KEGG R01132; MetaNetX MNXR100752

4. uracil phosphoribosyltransferase, EC 2.4.2.9
   5-Phospho-alpha-D-ribose 1-diphosphate + uracil => Diphosphate + UMP  (cytosol)
   Genes: g.32397.CDS.2065 and (g.32397.CDS.2065 or g.32397.CDS.442)
   KEGG R00966; MetaNetX MNXR105142

Genes: g.32397.CDS.1937, g.32397.CDS.424, g.32397.CDS.198, g.32397.CDS.4105, g.32397.CDS.2065, g.32397.CDS.442